L-valine biosynthesis in Rhodopirellula europaea 6C

Class: Amino-acid biosynthesis. Proteins placed by automatic annotation (unreviewed entries).

Sub-pathway: L-valine from pyruvate
Step 1 of 4: acetolactate synthase (EC 2.2.1.6). Genes: RE6C_05847 (M2ATU6), RE6C_01165 (M2B8Q5)
  2 pyruvate + H(+) = (2S)-2-acetolactate + CO2 [RHEA:25249]
Step 2 of 4: ketol-acid reductoisomerase (NADP(+)) (EC 1.1.1.86); ketol-acid reductoisomerase [NAD(P)(+)] (EC 1.1.1.383). Genes: ilvC (RE6C_01164, M2AZI6)
  (2R)-2,3-dihydroxy-3-methylbutanoate + NADP(+) = (2S)-2-acetolactate + NADPH + H(+) [RHEA:22068]
  (2R,3R)-2,3-dihydroxy-3-methylpentanoate + NADP(+) = (S)-2-ethyl-2-hydroxy-3-oxobutanoate + NADPH + H(+) [RHEA:13493]
Step 3 of 4: dihydroxy-acid dehydratase (EC 4.2.1.9). Genes: ilvD (RE6C_02495, M2AVY0)
  (2R)-2,3-dihydroxy-3-methylbutanoate = 3-methyl-2-oxobutanoate + H2O [RHEA:24809]
  (2R,3R)-2,3-dihydroxy-3-methylpentanoate = (S)-3-methyl-2-oxopentanoate + H2O [RHEA:27694]
Step 4 of 4: branched-chain-amino-acid transaminase (EC 2.6.1.42). Genes: ilvE (RE6C_03151, M2ATU4)
  L-isoleucine + 2-oxoglutarate = (S)-3-methyl-2-oxopentanoate + L-glutamate [RHEA:24801]
  L-valine + 2-oxoglutarate = 3-methyl-2-oxobutanoate + L-glutamate [RHEA:24813]
  L-leucine + 2-oxoglutarate = 4-methyl-2-oxopentanoate + L-glutamate [RHEA:18321]
